MapMan bin: Chromatin organisation > post-translational histone modification > histone lysine methylation > JmjC group histone demethylase activities
Species: Cucumis sativus L.
Database: MapMan bin assignment (PLAZA 5.0)
Identifier: 12.3.3.8
Parent bin: Chromatin organisation > post-translational histone modification > histone lysine methylation
Child terms with annotated genes: Chromatin organisation > post-translational histone modification > histone lysine methylation > JmjC group histone demethylase activities > histone demethylase (KDM3) (4); Chromatin organisation > post-translational histone modification > histone lysine methylation > JmjC group histone demethylase activities > histone demethylase (KDM5) (1); Chromatin organisation > post-translational histone modification > histone lysine methylation > JmjC group histone demethylase activities > histone demethylase (JMJD6) (2); Chromatin organisation > post-translational histone modification > histone lysine methylation > JmjC group histone demethylase activities > histone demethylase (PKDM7) (3); Chromatin organisation > post-translational histone modification > histone lysine methylation > JmjC group histone demethylase activities > histone demethylase (PKDM8) (2); Chromatin organisation > post-translational histone modification > histone lysine methylation > JmjC group histone demethylase activities > histone demethylase (PKDM9) (2); Chromatin organisation > post-translational histone modification > histone lysine methylation > JmjC group histone demethylase activities > histone demethylase (PKDM11) (1); Chromatin organisation > post-translational histone modification > histone lysine methylation > JmjC group histone demethylase activities > histone demethylase (PKDM12) (1)

Chromatin organisation > post-translational histone modification > histone lysine methylation > JmjC group histone demethylase activities > histone demethylase (KDM3) (4):
- CsaV3_2G006530
- CsaV3_3G008010
- CsaV3_6G049610
- CsaV3_5G020020

Chromatin organisation > post-translational histone modification > histone lysine methylation > JmjC group histone demethylase activities > histone demethylase (KDM5) (1):
- CsaV3_5G002860

Chromatin organisation > post-translational histone modification > histone lysine methylation > JmjC group histone demethylase activities > histone demethylase (JMJD6) (2):
- CsaV3_2G029800
- CsaV3_3G038350

Chromatin organisation > post-translational histone modification > histone lysine methylation > JmjC group histone demethylase activities > histone demethylase (PKDM7) (3):
CsaV3_1G037770, CsaV3_2G009730, CsaV3_7G027020

Chromatin organisation > post-translational histone modification > histone lysine methylation > JmjC group histone demethylase activities > histone demethylase (PKDM8) (2):
- CsaV3_3G048890
- CsaV3_3G001400

Chromatin organisation > post-translational histone modification > histone lysine methylation > JmjC group histone demethylase activities > histone demethylase (PKDM9) (2):
- CsaV3_1G009200
- CsaV3_6G036580

Chromatin organisation > post-translational histone modification > histone lysine methylation > JmjC group histone demethylase activities > histone demethylase (PKDM11) (1):
- CsaV3_1G001320

Chromatin organisation > post-translational histone modification > histone lysine methylation > JmjC group histone demethylase activities > histone demethylase (PKDM12) (1):
- CsaV3_1G042600
